Protein translocation > peroxisome > importomer translocation system
Chlamydomonas reinhardtii, MapMan bin assignment (PLAZA 5.0)

Identifier: 23.4.1
Parent bin: Protein translocation > peroxisome
Child terms with annotated genes: Protein translocation > peroxisome > importomer translocation system > cargo-receptor system (2); Protein translocation > peroxisome > importomer translocation system > cargo-receptor docking complex (2); Protein translocation > peroxisome > importomer translocation system > receptor monoubiquitination system (3); Protein translocation > peroxisome > importomer translocation system > receptor polyubiquitination system (2); Protein translocation > peroxisome > importomer translocation system > receptor export system (2)

Protein translocation > peroxisome > importomer translocation system > cargo-receptor system (2):
CHLRE_14g616750v5, CHLRE_17g730200v5

Protein translocation > peroxisome > importomer translocation system > cargo-receptor docking complex (2):
CHLRE_10g454025v5, CHLRE_13g574700v5

Protein translocation > peroxisome > importomer translocation system > receptor monoubiquitination system (3):
- CHLRE_05g240150v5 (uncharacterized protein)
- CHLRE_06g263602v5 (uncharacterized protein)
- CHLRE_06g283150v5 (uncharacterized protein)

Protein translocation > peroxisome > importomer translocation system > receptor polyubiquitination system (2):
CHLRE_07g337050v5, CHLRE_17g698800v5

Protein translocation > peroxisome > importomer translocation system > receptor export system (2):
CHLRE_10g446250v5, CHLRE_16g679200v5
